Iron-sulfur cluster biosynthesis in Sulfurirhabdus autotrophica

Class: Cofactor biosynthesis. Proteins placed by automatic annotation (unreviewed entries).

Member: cysteine desulfurase (EC 2.8.1.7). Genes: iscS (EDC63_101724, A0A4R3YF72)
  (sulfur carrier)-H + L-cysteine = (sulfur carrier)-SH + L-alanine [RHEA:43892]
